inositol diphosphates biosynthesis

Organism: Ananas comosus
Source: PineappleCyc enzyme list, placed on PMN pathways by enzyme name (computationally predicted pathway/genome database)

Steps:
1. ATP + D-myo-inositol 1,3,4,5,6-pentakisphosphate => ADP + phytate + H+ (EC 2.7.1.158; RXN-7163)
   enzyme: inositol-1,3,4,5,6-pentakisphosphate 2-kinase, encoded by Aco012778, Aco016386
2. ATP + phytate => ADP + 1D-myoinositol 5-diphosphate 1,2,3,4,6-pentakisphosphate (EC 2.7.4.21; 2.7.1.152-RXN)
   enzyme: inositol hexakisphosphate kinase, encoded by Aco019825
3. 1D-myoinositol 5-diphosphate 1,2,3,4,6-pentakisphosphate + ATP => 3,5-bisdiphosphoinositol-1D-myo-inositol 2,3,4,6-tetrakisphosphate + ADP (EC 2.7.4.24; RXN-10979)
   no enzyme is linked to this step in the database
4. ATP + phytate => ADP + 1D-myo-inositol 1-diphosphate 2,3,4,5,6-pentakisphosphate (EC 2.7.4.24; RXN-10972)
   enzyme: inositol hexakisphosphate 1-kinase, encoded by Aco019825
   follows step 1
5. 1D-myo-inositol 1-diphosphate 2,3,4,5,6-pentakisphosphate + ATP => 1D-myo-inositol 1,5-bis(diphosphate) 2,3,4,6-tetrakisphosphate + ADP (EC 2.7.4.21, 2.7.4.24; RXN-10974)
   enzyme: 1-diphosphoinositol pentakisphosphate 5-kinase, encoded by Aco019825
6. ATP + phytate + H+ => ADP + 1D-myo-inositol 3-diphosphate 1,2,4,5,6-pentakisphosphate (EC 2.7.4; RXN-10971)
   no enzyme is linked to this step in the database
   follows step 1
7. 1D-myo-inositol 3-diphosphate 1,2,4,5,6-pentakisphosphate + ATP => 3,5-bisdiphosphoinositol-1D-myo-inositol 2,3,4,6-tetrakisphosphate + ADP + H+ (EC 2.7.4.24; RXN-10973)
   no enzyme is linked to this step in the database
8. 1D-myoinositol 5-diphosphate 1,2,3,4,6-pentakisphosphate + ATP => 1D-myo-inositol 1,5-bis(diphosphate) 2,3,4,6-tetrakisphosphate + ADP (EC 2.7.4.24; 2.7.4.24-RXN)
   enzyme: 5-diphosphoinositol-pentakisphosphate 1-kinase, encoded by Aco019825
   follows step 2
9. ATP + D-myo-inositol 1,3,4,5,6-pentakisphosphate => a diphospho-1D-myo-inositol tetrakisphosphate + ADP (EC 2.7.1; RXN-4941)
   no enzyme is linked to this step in the database

Genes (3): Aco012778, Aco016386, Aco019825

Identifier: PWY-6369
Synonyms: diphosphorylated inositol polyphosphates biosynthesis; inositol pyrophosphates biosynthesis
Pathway class: Cyclitol Biosynthesis
Evidence in the reference record: computational

Summary (from the reference record of this pathway):
In the early 1990s, two groups working independently discovered a novel subgroup of the inositol phosphate signaling family in which diphosphate groups are added to D-myo-inositol 1,3,4,5,6-pentakisphosphate and 1D-myo-inositol 1,2,3,4,5,6-hexakisphosphate [PMID 8440693, 8382679], forming compounds that are now known as "inositol pyrophosphates" or "diphosphoinositol polyphosphates" [PMID 16429326]. These molecules have been reported to be involved in the regulation of vesicle trafficking [PMID 12391334], transcription [PMID 12828642], chemotaxis [PMID 13678580], telomere maintenance [PMID 15561716, 15665079], apoptosis [PMID 15533939, 11337497], and DNA repair [PMID 11851397], and to mediate environmental stress responses [PMID 11956213, 15316027, 15342793, 15936174].

The concentration of the molecules appear to be tightly regulated with an extremely rapid turnover [PMID 19326391]. By inhibiting the enzymes that remove the pyrophosphate groups (encoded by NUDT3, NUDT4, NUDT10 and NUDT11) it was possible to calculate that their cellular pools were normally turning over at least 10 times every 40 min [PMID 8343137].

The pathway that leads to the biosynthesis of inositol pyrophosphates has been illucidated. Two main classes of enzymes are involved in yeast and mammals: 5-kinases (encoded in mammals by IP6K1, IP6K2 and IP6K3, and in yeast by KcsI) [PMID 10574768, 11502751] and 1/3 kinases (encoded in mammals by PPIP5K1 and PPIP5K2 and in yeast by Vip1) [PMID 17412958, 18981179].

All of these enzymes can phosphorylate 1D-myo-inositol 1,2,3,4,5,6-hexakisphosphate, generating either 1D-myoinositol 5-diphosphate 1,2,3,4,6-pentakisphosphate (in the case of IP6K) or a mixture of 1D-myo-inositol 1-diphosphate 2,3,4,5,6-pentakisphosphate and 1D-myo-inositol 3-diphosphate 1,2,4,5,6-pentakisphosphate (in the case of PPIP5K). These compounds, which contain a single pyrophosphate, are also known simply as InsP7. In addition, each enzyme class can continue to phosphorylate the product of the other enzyme class, resulting in a mixture of 1D-myo-inositol 1,5-bis(diphosphate) 2,3,4,6-tetrakisphosphate and 3,5-bisdiphosphoinositol-1D-myo-inositol 2,3,4,6-tetrakisphosphate, also known as InsP8 [PMID 18981179].

Another inositol pyrophosphate that is found in cells is a diphospho-1D-myo-inositol tetrakisphosphate, whose exact stereomeric structure has not been defined yet. This compound is synthesized from D-myo-inositol 1,3,4,5,6-pentakisphosphate by the three IP6K [PMID 10827188], as well as the inositol 1,3,4,6-tetrakisphosphate 5-kinase (IPMK) [PMID 11226235].
